Organism: Natrinema saccharevitans. Proteins placed by automatic annotation (unreviewed entries).

Sub-pathway: D-glyceraldehyde 3-phosphate and acetaldehyde from 2-deoxy-alpha-D-ribose 1-phosphate
Step 2 of 2: deoxyribose-phosphate aldolase (EC 4.1.2.4). Genes: deoC (A6E15_13510, A0A1S8AZ90)
  2-deoxy-D-ribose 5-phosphate = D-glyceraldehyde 3-phosphate + acetaldehyde [RHEA:12821]

Pathway: 2-deoxy-D-ribose 1-phosphate degradation (carbohydrate degradation) in Natrinema saccharevitans.
